mitoYeastGEM (mitoYeast-GEM): Biosynthesis of secondary metabolites (part 1 of 4)
Organism: Saccharomyces cerevisiae S288C
605 reactions and 295 genes.

1. 2-dehydropantoate 2-reductase (r_0019), EC 1.1.1.169
   2-dehydropantoate + H+ + NADPH -> (R)-pantoate + NADP(+)  (cytoplasm)
   Genes: PAN5 [YHR063C]

2. pantothenate synthase (r_0843), EC 6.3.2.1
   (R)-pantoate + ATP + beta-alanine -> (R)-pantothenate + AMP + diphosphate + H+  (cytoplasm)
   Genes: PAN6 [YIL145C]

3. aldehyde dehydrogenase (acetaldehyde, NADP) (r_0173), EC 1.2.1.4
   acetaldehyde + H2O + NADP(+) -> acetate + 2 H+ + NADPH  (cytoplasm)
   Genes: ALD6 [YPL061W]

4. acetyl-CoA synthetase (r_0112), EC 6.2.1.1
   acetate + ATP + CoA -> acetyl-CoA + AMP + diphosphate  (cytoplasm)
   Genes: ACS1 [YAL054C] or ACS2 [YLR153C]

5. 2-isopropylmalate synthase (r_0024), EC 2.3.3.13
   3-methyl-2-oxobutanoate + acetyl-CoA + H2O -> 2-isopropylmalate + CoA + H+  (cytoplasm)
   Genes: LEU4 [YNL104C] or LEU9 [YOR108W]

6. 2-isopropylmalate hydratase (r_0023), EC 4.2.1.33
   2-isopropylmaleic acid + H2O <-> 2-isopropylmalate  (cytoplasm)
   Genes: LEU1 [YGL009C]

7. acetyl-CoA C-acetyltransferase (r_0103), EC 2.3.1.9
   2 acetyl-CoA <-> acetoacetyl-CoA + CoA  (cytoplasm)
   Genes: ERG10 [YPL028W]

8. hydroxymethylglutaryl CoA synthase (r_0559), EC 2.3.3.10
   acetoacetyl-CoA + acetyl-CoA + H2O -> 3-hydroxy-3-methylglutaryl-CoA + CoA + H+  (cytoplasm)
   Genes: ERG13 [YML126C]

9. hydroxymethylglutaryl CoA reductase (r_0558), EC 1.1.1.34
   3-hydroxy-3-methylglutaryl-CoA + 2 H+ + 2 NADPH -> (R)-mevalonate + CoA + 2 NADP(+)  (cytoplasm)
   Genes: HMG2 [YLR450W] or HMG1 [YML075C]

10. mevalonate kinase (atp) (r_0735), EC 2.7.1.36
   (R)-mevalonate + ATP -> (R)-5-phosphomevalonic acid + ADP + H+  (cytoplasm)
   Genes: ERG12 [YMR208W]

11. phosphomevalonate kinase (r_0904), EC 2.7.4.2
   (R)-5-phosphomevalonic acid + ATP -> (R)-5-diphosphomevalonic acid + ADP  (cytoplasm)
   Genes: ERG8 [YMR220W]

12. mevalonate pyrophoshate decarboxylase (r_0739), EC 4.1.1.33
   (R)-5-diphosphomevalonic acid + ATP -> ADP + CO2 + isopentenyl diphosphate + phosphate  (cytoplasm)
   Genes: MVD1 [YNR043W]

13. dimethylallyltranstransferase (r_0355), EC 2.5.1.1, 2.5.1.10
   isopentenyl diphosphate + prenyl diphosphate(3-) -> diphosphate + geranyl diphosphate  (cytoplasm)
   Genes: ERG20 [YJL167W]

14. geranyltranstransferase (r_0462), EC 2.5.1.1, 2.5.1.10
   geranyl diphosphate + isopentenyl diphosphate -> farnesyl diphosphate + diphosphate  (cytoplasm)
   Genes: ERG20 [YJL167W]

15. farnesyltranstransferase (r_0373), EC 2.5.1.-, 2.5.1.1, 2.5.1.10, 2.5.1.29
   farnesyl diphosphate + isopentenyl diphosphate -> geranylgeranyl diphosphate + diphosphate  (cytoplasm)
   Genes: BTS1 [YPL069C]

16. squalene synthase (r_1012), EC 2.5.1.21
   2 farnesyl diphosphate + H+ + NADPH -> 2 diphosphate + NADP(+) + squalene  (cytoplasm)
   Genes: ERG9 [YHR190W]

17. aldehyde dehydrogenase (indole-3-acetaldehyde, NADP) (r_0177), EC 1.2.1.4
   H2O + indol-3-ylacetaldehyde + NADP(+) -> 2 H+ + indole-3-acetate + NADPH  (cytoplasm)
   Genes: ALD6 [YPL061W]

18. glucose 6-phosphate dehydrogenase (r_0466), EC 1.1.1.49
   D-glucose 6-phosphate + NADP(+) -> 6-O-phosphono-D-glucono-1,5-lactone + H+ + NADPH  (cytoplasm)
   Genes: ZWF1 [YNL241C]

19. 6-phosphogluconolactonase (r_0091), EC 3.1.1.31
   6-O-phosphono-D-glucono-1,5-lactone + H2O -> 6-phospho-D-gluconate + H+  (cytoplasm)
   Genes: SOL4 [YGR248W] or SOL3 [YHR163W]

20. phosphogluconate dehydrogenase (r_0889), EC 1.1.1.44
   6-phospho-D-gluconate + NADP(+) -> CO2 + D-ribulose 5-phosphate + NADPH  (cytoplasm)
   Genes: GND2 [YGR256W] or GND1 [YHR183W]

21. 3,4-dihydroxy-2-butanone-4-phosphate synthase (r_0038), EC 4.1.99.12
   D-ribulose 5-phosphate -> 2-hydroxy-3-oxobutyl phosphate + formate + H+  (cytoplasm)
   Genes: RIB3 [YDR487C]

22. riboflavin synthase (r_0967), EC 2.5.1.78
   2-hydroxy-3-oxobutyl phosphate + 5-amino-6-(D-ribitylamino)uracil -> 6,7-dimethyl-8-(1-D-ribityl)lumazine + 2 H2O + phosphate  (cytoplasm)
   Genes: RIB4 [YOL143C]

23. riboflavin synthase (r_0968), EC 2.5.1.9
   2 6,7-dimethyl-8-(1-D-ribityl)lumazine -> 5-amino-6-(D-ribitylamino)uracil + riboflavin  (cytoplasm)
   Genes: RIB5 [YBR256C]

24. riboflavin kinase (r_0965), EC 2.7.1.26
   ATP + riboflavin -> ADP + FMN + H+  (cytoplasm)
   Genes: FMN1 [YDR236C]

25. FMN adenylyltransferase (r_0440), EC 2.7.7.2
   ATP + FMN + H+ -> diphosphate + FAD  (cytoplasm)
   Genes: FAD1 [YDL045C]

26. ribose-5-phosphate isomerase (r_0982), EC 5.3.1.6
   D-ribulose 5-phosphate <-> ribose-5-phosphate  (cytoplasm)
   Genes: RKI1 [YOR095C]

27. phosphopentomutase (r_0907), EC 5.4.2.2, 5.4.2.7
   alpha-D-ribose 1-phosphate(2-) <-> ribose-5-phosphate  (cytoplasm)
   Genes: PGM1 [YKL127W] or PGM2 [YMR105C] or PRM15 [YMR278W]

28. phosphoribosylpyrophosphate synthetase (r_0916), EC 2.7.6.1
   ATP + ribose-5-phosphate -> AMP + H+ + PRPP  (cytoplasm)
   Genes: (PRS1 [YKL181W] and PRS2 [YER099C]) or (PRS1 [YKL181W] and PRS3 [YHL011C]) or (PRS1 [YKL181W] and PRS4 [YBL068W]) or (PRS2 [YER099C] and PRS5 [YOL061W]) or (PRS4 [YBL068W] and PRS5 [YOL061W])

29. anthranilate phosphoribosyltransferase (r_0202), EC 2.4.2.18
   anthranilate + PRPP -> diphosphate + N-(5-phospho-beta-D-ribosyl)anthranilate  (cytoplasm)
   Genes: TRP4 [YDR354W]

30. phosphoribosylanthranilate isomerase (r_0913), EC 5.3.1.24
   N-(5-phospho-beta-D-ribosyl)anthranilate -> 1-(2-carboxyphenylamino)-1-deoxy-D-ribulose 5-phosphate  (cytoplasm)
   Genes: TRP1 [YDR007W]

31. indole-3-glycerol-phosphate synthase (r_0566), EC 4.1.1.48, 4.1.3.27
   1-(2-carboxyphenylamino)-1-deoxy-D-ribulose 5-phosphate + H+ -> 1-C-(indol-3-yl)glycerol 3-phosphate + CO2 + H2O  (cytoplasm)
   Genes: TRP3 [YKL211C]

32. tryptophan synthase (indoleglycerol phosphate) (r_1055), EC 4.2.1.20
   1-C-(indol-3-yl)glycerol 3-phosphate + L-serine -> glyceraldehyde 3-phosphate + H2O + L-tryptophan  (cytoplasm)
   Genes: TRP5 [YGL026C]

33. fructose-bisphosphate aldolase (r_0450), EC 4.1.2.13
   D-fructose 1,6-bisphosphate <-> dihydroxyacetone phosphate + glyceraldehyde 3-phosphate  (cytoplasm)
   Genes: FBA1 [YKL060C]

34. D-fructose 1-phosphate D-glyceraldehyde-3-phosphate-lyase (r_0322), EC 4.1.2.13
   D-fructose 1-phosphate <-> D-glyceraldehyde + dihydroxyacetone phosphate  (cytoplasm)
   Genes: FBA1 [YKL060C]

35. glycerol-3-phosphate dehydrogenase (NAD) (r_0491), EC 1.1.1.8
   dihydroxyacetone phosphate + H+ + NADH -> glycerol 3-phosphate + NAD  (cytoplasm)
   Genes: GPD1 [YDL022W] or GPD2 [YOL059W]

36. sedoheptulose 1,7-bisphosphate D-glyceraldehyde-3-phosphate-lyase (r_0990), EC 4.1.2.13
   sedoheptulose 1,7-bisphosphate <-> D-erythrose 4-phosphate + dihydroxyacetone phosphate  (cytoplasm)
   Genes: FBA1 [YKL060C]

37. 3-deoxy-D-arabino-heptulosonate 7-phosphate synthetase (r_0042), EC 2.5.1.54
   D-erythrose 4-phosphate + H2O + phosphoenolpyruvate -> 7-phospho-2-dehydro-3-deoxy-D-arabino-heptonic acid + phosphate  (cytoplasm)
   Genes: ARO4 [YBR249C] or ARO3 [YDR035W]

38. 3-dehydroquinate synthase (r_0040), EC 1.1.1.25, 2.5.1.19, 2.7.1.71, 4.2.1.10, 4.2.3.4
   7-phospho-2-dehydro-3-deoxy-D-arabino-heptonic acid -> 3-dehydroquinate + phosphate  (cytoplasm)
   Genes: ARO1 [YDR127W]

39. 3-dehydroquinate dehydratase (r_0039), EC 1.1.1.25, 2.5.1.19, 2.7.1.71, 4.2.1.10, 4.2.3.4
   3-dehydroquinate -> 3-dehydroshikimate + H2O  (cytoplasm)
   Genes: ARO1 [YDR127W]

40. shikimate dehydrogenase (r_0996), EC 1.1.1.25, 2.5.1.19, 2.7.1.71, 4.2.1.10, 4.2.3.4
   3-dehydroshikimate + H+ + NADPH -> NADP(+) + shikimate  (cytoplasm)
   Genes: ARO1 [YDR127W]

41. isocitrate dehydrogenase (NADP) (r_0659), EC 1.1.1.42
   isocitrate + NADP(+) <-> 2-oxoglutarate + CO2 + NADPH  (cytoplasm)
   Genes: IDP2 [YLR174W]

42. 2-aminoadipate transaminase (r_0018), EC 2.6.1.39, 2.6.1.57, 2.6.1.7
   2-oxoadipic acid + L-glutamate <-> 2-oxoglutarate + L-2-aminoadipate  (cytoplasm)
   Genes: YER152C or ARO8 [YGL202W] or BNA3 [YJL060W]

43. aspartate transaminase (r_0216), EC 2.6.1.1
   2-oxoglutarate + L-aspartate <-> L-glutamate + oxaloacetate  (cytoplasm)
   Genes: AAT2 [YLR027C]

44. glutamate decarboxylase (r_0469), EC 4.1.1.15
   H+ + L-glutamate -> CO2 + gamma-aminobutyrate  (cytoplasm)
   Genes: GAD1 [YMR250W]

45. glutamyl-tRNA synthetase (r_0479), EC 6.1.1.17
   ATP + L-glutamate + tRNA(Glu) -> AMP + diphosphate + Glu-tRNA(Glu)  (cytoplasm)
   Genes: GUS1 [YGL245W]

46. histidinol-phosphate transaminase (r_0538), EC 2.6.1.9
   3-(imidazol-4-yl)-2-oxopropyl dihydrogen phosphate + L-glutamate -> 2-oxoglutarate + L-histidinol phosphate  (cytoplasm)
   Genes: HIS5 [YIL116W]

47. glutamate synthase (NADH2) (r_0472), EC 1.4.1.14
   2-oxoglutarate + H+ + L-glutamine + NADH -> 2 L-glutamate + NAD  (cytoplasm)
   Genes: GLT1 [YDL171C]

48. isoleucine transaminase (r_0663), EC 2.6.1.42
   2-oxoglutarate + L-isoleucine <-> (S)-3-methyl-2-oxopentanoate + L-glutamate  (cytoplasm)
   Genes: BAT2 [YJR148W]

49. 3-methyl-2-oxopentanoate decarboxylase (r_0064), EC 4.1.1.-, 4.1.1.1, 4.1.1.43, 4.1.1.74
   (S)-3-methyl-2-oxopentanoate + H+ -> 2-methylbutanal + CO2  (cytoplasm)
   Genes: THI3 [YDL080C] or PDC6 [YGR087C] or PDC1 [YLR044C] or PDC5 [YLR134W]

50. aldehyde dehydrogenase (2-methylbutanol, NAD) (r_0166), EC 1.1.1.-, 1.1.1.1, 1.1.1.284
   2-methylbutanal + H+ + NADH -> 2-methylbutanol + NAD  (cytoplasm)
   Genes: ADH5 [YBR145W] or SFA1 [YDL168W] or ADH1 [YOL086C]

51. aldehyde dehydrogenase (2-methylbutanol, NADP) (r_0168), EC 1.1.1.-, 1.1.1.2
   2-methylbutanal + H+ + NADPH -> 2-methylbutanol + NADP(+)  (cytoplasm)
   Genes: ADH7 [YCR105W] or YPR1 [YDR368W] or ADH6 [YMR318C]

52. prephenate dehydrogenase (NADP) (r_0939), EC 1.3.1.13
   NADP(+) + prephenate -> 3-(4-hydroxyphenyl)pyruvate + CO2 + NADPH  (cytoplasm)
   Genes: TYR1 [YBR166C]

53. tyrosine transaminase (r_1063), EC 2.6.1.39, 2.6.1.57
   3-(4-hydroxyphenyl)pyruvate + L-glutamate <-> 2-oxoglutarate + L-tyrosine  (cytoplasm)
   Genes: ARO8 [YGL202W]

54. L-erythro-4-hydroxyglutamate:2-oxoglutarate aminotransferase (r_0681), EC 2.6.1.1
   2-oxoglutarate + erythro-4-hydroxy-L-glutamic acid -> 4-hydroxy-2-oxoglutarate + L-glutamate  (cytoplasm)
   Genes: AAT2 [YLR027C]

55. leucine transaminase (r_0699), EC 2.6.1.42
   2-oxoglutarate + L-leucine <-> 4-methyl-2-oxopentanoate + L-glutamate  (cytoplasm)
   Genes: BAT2 [YJR148W]

56. 4-methyl-2-oxopentanoate decarboxylase (r_0072), EC 4.1.1.-
   4-methyl-2-oxopentanoate + H+ -> 3-methylbutanal + CO2  (cytoplasm)
   Genes: THI3 [YDL080C]

57. aldehyde dehydrogenase (isoamyl alcohol, NAD) (r_0179), EC 1.1.1.-, 1.1.1.1, 1.1.1.284
   3-methylbutanal + H+ + NADH -> isoamylol + NAD  (cytoplasm)
   Genes: ADH5 [YBR145W] or SFA1 [YDL168W] or ADH1 [YOL086C]

58. aldehyde dehydrogenase (isoamyl alcohol, NADP) (r_0181), EC 1.1.1.2
   3-methylbutanal + H+ + NADPH -> isoamylol + NADP(+)  (cytoplasm)
   Genes: ADH7 [YCR105W] or ADH6 [YMR318C]

59. phenylalanine transaminase (r_0851), EC 2.6.1.39, 2.6.1.57
   2-oxoglutarate + L-phenylalanine <-> keto-phenylpyruvate + L-glutamate  (cytoplasm)
   Genes: ARO8 [YGL202W]

60. phenylalanine transaminase (r_2117), EC 2.6.1.57, 2.6.1.7
   L-phenylalanine + pyruvate <-> keto-phenylpyruvate + L-alanine  (cytoplasm)
   Genes: ARO9 [YHR137W]

61. tryptophan transaminase (r_2118), EC 2.6.1.57, 2.6.1.7
   keto-phenylpyruvate + L-tryptophan -> indole-3-pyruvate + L-phenylalanine  (cytoplasm)
   Genes: ARO9 [YHR137W]

62. indole-3-pyruvate decarboxylase (r_0567), EC 4.1.1.-, 4.1.1.1, 4.1.1.43, 4.1.1.74
   H+ + indole-3-pyruvate -> CO2 + indol-3-ylacetaldehyde  (cytoplasm)
   Genes: PDC6 [YGR087C] or PDC1 [YLR044C] or PDC5 [YLR134W]

63. aldehyde dehydrogenase (tryptophol, NAD) (r_0186), EC 1.1.1.-, 1.1.1.1, 1.1.1.284
   H+ + indol-3-ylacetaldehyde + NADH -> NAD + tryptophol  (cytoplasm)
   Genes: ADH5 [YBR145W] or SFA1 [YDL168W] or ADH1 [YOL086C]

64. alanine glyoxylate aminotransferase (r_0156), EC 2.6.1.44
   glyoxylate + L-alanine -> L-glycine + pyruvate  (cytoplasm)
   Genes: AGX1 [YFL030W]

65. glycine hydroxymethyltransferase (r_0502), EC 2.1.2.1
   L-serine + THF <-> 5,10-methylenetetrahydrofolate + H2O + L-glycine  (cytoplasm)
   Genes: SHM2 [YLR058C]

66. phosphoribosylglycinamidine synthetase (r_0914), EC 6.3.3.1, 6.3.4.13
   5-phosphoribosylamine + ATP + L-glycine -> 5-phospho-ribosyl-glycineamide + ADP + H+ + phosphate  (cytoplasm)
   Genes: ADE57 [YGL234W]

67. glycinamide ribotide transformylase (r_0499), EC 2.1.2.2
   10-formyl-THF + 5-phospho-ribosyl-glycineamide -> 5'-phosphoribosyl-N-formylglycineamide + H+ + THF  (cytoplasm)
   Genes: ADE8 [YDR408C]

68. 5'-phosphoribosylformyl glycinamidine synthetase (r_0079), EC 6.3.5.3
   5'-phosphoribosyl-N-formylglycineamide + ATP + H2O + L-glutamine -> 5'-phosphoribosyl-N-formylglycineamidine + ADP + H+ + L-glutamate + phosphate  (cytoplasm)
   Genes: ADE6 [YGR061C]

69. phopshoribosylaminoimidazole synthetase (r_0855), EC 6.3.3.1, 6.3.4.13
   5'-phosphoribosyl-N-formylglycineamidine + ATP -> 5'-phosphoribosyl-5-aminoimidazole + ADP + 2 H+ + phosphate  (cytoplasm)
   Genes: ADE57 [YGL234W]

70. phosphoribosylaminoimidazole-carboxylase (r_0911), EC 4.1.1.21
   5'-phosphoribosyl-5-aminoimidazole + ATP + CO2 + H2O -> ADP + H+ + phosphate + phosphoribosyl-carboxy-aminoimidazole  (cytoplasm)
   Genes: ADE2 [YOR128C]

71. phosphoribosyl amino imidazolesuccinocarbozamide synthetase (r_0908), EC 6.3.2.6
   ATP + L-aspartate + phosphoribosyl-carboxy-aminoimidazole -> 5'-phosphoribosyl-4-(N-succinocarboxamide)-5-aminoimidazole + ADP + H+ + phosphate  (cytoplasm)
   Genes: ADE1 [YAR015W]

72. adenylosuccinate lyase (AICAR) (r_0151), EC 4.3.2.2
   5'-phosphoribosyl-4-(N-succinocarboxamide)-5-aminoimidazole -> AICAR + fumarate  (cytoplasm)
   Genes: ADE13 [YLR359W]

73. phosphoribosylaminoimidazolecarboxamide formyltransferase (r_0912), EC 2.1.2.3, 3.5.4.10
   10-formyl-THF + AICAR <-> phosphoribosyl-formamido-carboxamide + THF  (cytoplasm)
   Genes: ADE16 [YLR028C] or ADE17 [YMR120C]

74. inosine monophosphate cyclohydrolase (r_0570), EC 2.1.2.3, 3.5.4.10
   phosphoribosyl-formamido-carboxamide <-> H2O + IMP  (cytoplasm)
   Genes: ADE16 [YLR028C] or ADE17 [YMR120C]

75. IMP dehydrogenase (r_0565), EC 1.1.1.205
   H2O + IMP + NAD -> H+ + NADH + xanthosine-5-phosphate  (cytoplasm)
   Genes: IMD2 [YHR216W] or IMD3 [YLR432W] or IMD4 [YML056C]

76. adenylosuccinate lyase (r_0152), EC 4.3.2.2
   adenylo-succinate <-> AMP + fumarate  (cytoplasm)
   Genes: ADE13 [YLR359W]

77. argininosuccinate lyase (r_0207), EC 4.3.2.1
   (N(omega)-L-arginino)succinic acid <-> fumarate + L-arginine  (cytoplasm)
   Genes: ARG4 [YHR018C]

78. fumarase, cytoplasmic (r_0452), EC 4.2.1.2
   fumarate + H2O <-> (S)-malate  (cytoplasm)
   Genes: FUM1 [YPL262W]

79. malate dehydrogenase, cytoplasmic (r_0714), EC 1.1.1.37
   (S)-malate + NAD <-> H+ + NADH + oxaloacetate  (cytoplasm)
   Genes: MDH2 [YOL126C]

80. phosphoenolpyruvate carboxykinase (r_0884), EC 4.1.1.49
   ATP + oxaloacetate -> ADP + CO2 + phosphoenolpyruvate  (cytoplasm)
   Genes: PCK1 [YKR097W]

81. 3-phosphoshikimate 1-carboxyvinyltransferase (r_0065), EC 1.1.1.25, 2.5.1.19, 2.7.1.71, 4.2.1.10, 4.2.3.4
   3-phosphoshikimic acid + phosphoenolpyruvate -> 5-O-(1-carboxyvinyl)-3-phosphoshikimic acid + phosphate  (cytoplasm)
   Genes: ARO1 [YDR127W]

82. chorismate synthase (r_0279), EC 4.2.3.5
   5-O-(1-carboxyvinyl)-3-phosphoshikimic acid -> chorismate + phosphate  (cytoplasm)
   Genes: ARO2 [YGL148W]

83. anthranilate synthase (r_0203), EC 4.1.3.27
   chorismate + L-glutamine -> anthranilate + H+ + L-glutamate + pyruvate  (cytoplasm)
   Genes: TRP2 [YER090W] and TRP3 [YKL211C]

84. saccharopine dehydrogenase (NADP, L-glutamate forming) (r_0989), EC 1.5.1.10
   H+ + L-allysine + L-glutamate + NADPH -> H2O + L-saccharopine + NADP(+)  (cytoplasm)
   Genes: LYS9 [YNR050C]

85. saccharopine dehydrogenase (NAD, L-lysine forming) (r_0988), EC 1.5.1.7
   H2O + L-saccharopine + NAD -> 2-oxoglutarate + H+ + L-lysine + NADH  (cytoplasm)
   Genes: LYS1 [YIR034C]

86. ornithine transaminase (r_0819), EC 2.6.1.13
   2-oxoglutarate + ornithine -> L-glutamate + L-glutamic 5-semialdehyde  (cytoplasm)
   Genes: CAR2 [YLR438W]

87. valine transaminase (r_1087), EC 2.6.1.42
   2-oxoglutarate + L-valine <-> 3-methyl-2-oxobutanoate + L-glutamate  (cytoplasm)
   Genes: BAT2 [YJR148W]

88. 3-methyl-2-oxobutanoate decarboxylase (r_0062), EC 4.1.1.-, 4.1.1.1, 4.1.1.43, 4.1.1.74
   3-methyl-2-oxobutanoate + H+ -> CO2 + isobutyraldehyde  (cytoplasm)
   Genes: PDC6 [YGR087C] or PDC1 [YLR044C] or PDC5 [YLR134W]

89. aldehyde dehydrogenase (isobutyl alcohol, NAD) (r_0182), EC 1.1.1.-, 1.1.1.1, 1.1.1.284
   H+ + isobutyraldehyde + NADH -> isobutanol + NAD  (cytoplasm)
   Genes: ADH5 [YBR145W] or SFA1 [YDL168W] or ADH1 [YOL086C]

90. aldehyde dehydrogenase (isobutyl alcohol, NADP) (r_0184), EC 1.1.1.2
   H+ + isobutyraldehyde + NADPH -> isobutanol + NADP(+)  (cytoplasm)
   Genes: ADH7 [YCR105W] or ADH6 [YMR318C]

91. tryptophan transaminase (r_1056), EC 2.6.1.39, 2.6.1.57
   2-oxoglutarate + L-tryptophan -> indole-3-pyruvate + L-glutamate  (cytoplasm)
   Genes: ARO8 [YGL202W]

92. pyruvate decarboxylase (r_0959), EC 4.1.1.-, 4.1.1.1, 4.1.1.43, 4.1.1.74
   H+ + pyruvate -> acetaldehyde + CO2  (cytoplasm)
   Genes: PDC6 [YGR087C] or PDC1 [YLR044C] or PDC5 [YLR134W]

93. acetaldehyde condensation (r_0095), EC 4.1.1.-, 4.1.1.1, 4.1.1.43, 4.1.1.74
   2 acetaldehyde -> (R)-acetoin  (cytoplasm)
   Genes: PDC6 [YGR087C] or PDC1 [YLR044C] or PDC5 [YLR134W]

94. pyruvate decarboxylase (acetoin-forming) (r_0960), EC 4.1.1.-, 4.1.1.1, 4.1.1.43, 4.1.1.74
   acetaldehyde + H+ + pyruvate -> (R)-acetoin + CO2  (cytoplasm)
   Genes: PDC6 [YGR087C] or PDC1 [YLR044C] or PDC5 [YLR134W]

95. alcohol dehydrogenase, (acetaldehyde to ethanol) (r_2115), EC 1.1.1.1
   acetaldehyde + H+ + NADH -> ethanol + NAD  (cytoplasm)
   Genes: ADH5 [YBR145W] or ADH1 [YOL086C]

96. alcohol dehydrogenase (ethanol to acetaldehyde) (r_0163), EC 1.1.1.1
   ethanol + NAD -> acetaldehyde + H+ + NADH  (cytoplasm)
   Genes: ADH2 [YMR303C]

97. acetaldehyde dehydrogenase (r_2116), EC 1.2.1.3
   acetaldehyde + H2O + NAD -> acetate + H+ + NADH  (cytoplasm)
   Genes: HFD1 [YMR110C] or ALD2 [YMR170C] or ALD5 [YER073W] or ALD4 [YOR374W]

98. tyrosine transaminase (r_2119), EC 2.6.1.57, 2.6.1.7
   3-(4-hydroxyphenyl)pyruvate + L-alanine <-> L-tyrosine + pyruvate  (cytoplasm)
   Genes: ARO9 [YHR137W]

99. chorismate mutase (r_0278), EC 5.4.99.5
   chorismate -> prephenate  (cytoplasm)
   Genes: ARO7 [YPR060C]

100. prephenate dehydratase (r_0938), EC 4.2.1.51
   H+ + prephenate -> CO2 + H2O + keto-phenylpyruvate  (cytoplasm)
   Genes: PHA2 [YNL316C]

101. enolase (r_0366), EC 4.2.1.11
   2-phospho-D-glyceric acid <-> H2O + phosphoenolpyruvate  (cytoplasm)
   Genes: ERR2 [YPL281C] or ENO1 [YGR254W] or ENO2 [YHR174W] or ERR3 [YMR323W] or ERR1 [YOR393W]

102. pyruvate kinase (r_0962), EC 2.7.1.40
   ADP + H+ + phosphoenolpyruvate -> ATP + pyruvate  (cytoplasm)
   Genes: CDC19 [YAL038W] or PYK2 [YOR347C]

103. arginase (r_0206), EC 3.5.3.1
   H2O + L-arginine -> ornithine + urea  (cytoplasm)
   Genes: CAR1 [YPL111W]

104. ornithine carbamoyltransferase (r_0816), EC 2.1.3.3
   carbamoyl phosphate + ornithine -> H+ + L-citrulline + phosphate  (cytoplasm)
   Genes: ARG3 [YJL088W]

105. argininosuccinate synthase (r_0208), EC 6.3.4.5
   ATP + L-aspartate + L-citrulline <-> (N(omega)-L-arginino)succinic acid + AMP + diphosphate + H+  (cytoplasm)
   Genes: ARG1 [YOL058W]

106. ornithine decarboxylase (r_0817), EC 4.1.1.17
   H+ + ornithine -> CO2 + putrescine  (cytoplasm)
   Genes: SPE1 [YKL184W]

107. histidinol-phosphatase (r_0537), EC 3.1.3.15
   H2O + L-histidinol phosphate -> L-histidinol + phosphate  (cytoplasm)
   Genes: HIS2 [YFR025C]

108. histidinol dehydrogenase (r_0536), EC 1.1.1.23, 3.5.4.19, 3.6.1.31
   H2O + L-histidinol + 2 NAD -> 3 H+ + L-histidine + 2 NADH  (cytoplasm)
   Genes: HIS4 [YCL030C]

109. L-aminoadipate-semialdehyde dehydrogenase (NADPH) (r_0678), EC 1.2.1.31, 1.2.1.95, 2.7.8.7
   ATP + H+ + L-2-aminoadipate + NADPH -> AMP + diphosphate + L-allysine + NADP(+)  (cytoplasm)
   Genes: LYS2 [YBR115C] and LYS5 [YGL154C]

110. shikimate kinase (r_0997), EC 1.1.1.25, 2.5.1.19, 2.7.1.71, 4.2.1.10, 4.2.3.4
   ATP + shikimate -> 3-phosphoshikimic acid + ADP + H+  (cytoplasm)
   Genes: ARO1 [YDR127W]

111. transaldolase (r_1048), EC 2.2.1.2
   glyceraldehyde 3-phosphate + sedoheptulose 7-phosphate <-> D-erythrose 4-phosphate + D-fructose 6-phosphate  (cytoplasm)
   Genes: NQM1 [YGR043C] or TAL1 [YLR354C]

112. transketolase 2 (r_1050), EC 2.2.1.1
   D-erythrose 4-phosphate + D-xylulose 5-phosphate <-> D-fructose 6-phosphate + glyceraldehyde 3-phosphate  (cytoplasm)
   Genes: TKL2 [YBR117C] or TKL1 [YPR074C]

113. glucose-6-phosphate isomerase (r_0467), EC 5.3.1.9
   D-glucose 6-phosphate <-> D-fructose 6-phosphate  (cytoplasm)
   Genes: PGI1 [YBR196C]

114. mannose-6-phosphate isomerase (r_0723), EC 5.3.1.8
   D-mannose 6-phosphate <-> D-fructose 6-phosphate  (cytoplasm)
   Genes: PMI40 [YER003C]

115. phosphofructokinase (r_0886), EC 2.7.1.11
   ATP + D-fructose 6-phosphate -> ADP + D-fructose 1,6-bisphosphate + H+  (cytoplasm)
   Genes: PFK2 [YMR205C] or (PFK1 [YGR240C] and PFK2 [YMR205C])

116. fructose-bisphosphatase (r_0449), EC 3.1.3.11
   D-fructose 1,6-bisphosphate + H2O -> D-fructose 6-phosphate + phosphate  (cytoplasm)
   Genes: FBP1 [YLR377C]

117. glyceraldehyde-3-phosphate dehydrogenase (r_0486), EC 1.2.1.12
   glyceraldehyde 3-phosphate + NAD + phosphate <-> 1,3-bisphospho-D-glycerate + H+ + NADH  (cytoplasm)
   Genes: TDH3 [YGR192C] or TDH1 [YJL052W] or TDH2 [YJR009C]

118. diphosphoglyceromutase (r_0356), EC 5.4.2.11
   1,3-bisphospho-D-glycerate <-> 2,3-bisphospho-D-glyceric acid + H+  (cytoplasm)
   Genes: GPM1 [YKL152C]

119. phosphoglycerate kinase (r_0892), EC 2.7.2.3
   1,3-bisphospho-D-glycerate + ADP <-> 3-phosphonato-D-glycerate(3-) + ATP  (cytoplasm)
   Genes: PGK1 [YCR012W]

120. phosphoglycerate mutase (r_0893), EC 5.4.2.11
   3-phosphonato-D-glycerate(3-) <-> 2-phospho-D-glyceric acid  (cytoplasm)
   Genes: YOR283W or GPM1 [YKL152C]

121. transketolase 1 (r_1049), EC 2.2.1.1
   D-xylulose 5-phosphate + ribose-5-phosphate <-> glyceraldehyde 3-phosphate + sedoheptulose 7-phosphate  (cytoplasm)
   Genes: TKL2 [YBR117C] or TKL1 [YPR074C]

122. triose-phosphate isomerase (r_1054), EC 5.3.1.1
   dihydroxyacetone phosphate <-> glyceraldehyde 3-phosphate  (cytoplasm)
   Genes: TPI1 [YDR050C]

123. phosphofructokinase (s7p) (r_0887), EC 2.7.1.11
   ATP + sedoheptulose 7-phosphate -> ADP + H+ + sedoheptulose 1,7-bisphosphate  (cytoplasm)
   Genes: PFK2 [YMR205C] or (PFK1 [YGR240C] and PFK2 [YMR205C])

124. sedoheptulose bisphosphatase (r_2126), EC 3.1.3.37
   sedoheptulose 1,7-bisphosphate -> phosphate + sedoheptulose 7-phosphate  (cytoplasm)
   Genes: SHB17 [YKR043C]

125. ATP phosphoribosyltransferase (r_0225), EC 2.4.2.17
   ATP + PRPP -> 5-phosphoribosyl-ATP + diphosphate  (cytoplasm)
   Genes: HIS1 [YER055C]

126. phosphoribosyl-ATP pyrophosphatase (r_0910), EC 1.1.1.23, 3.5.4.19, 3.6.1.31
   5-phosphoribosyl-ATP + H2O -> 1-(5-phosphoribosyl)-5'-AMP + diphosphate + H+  (cytoplasm)
   Genes: HIS4 [YCL030C]

127. phosphoribosyl-AMP cyclohydrolase (r_0909), EC 1.1.1.23, 3.5.4.19, 3.6.1.31
   1-(5-phosphoribosyl)-5'-AMP + H2O -> 1-(5-phospho-D-ribosyl)-5-[(5-phospho-D-ribosylamino)methylideneamino]imidazole-4-carboxamide  (cytoplasm)
   Genes: HIS4 [YCL030C]

128. 1-(5-phosphoribosyl)-5-[(5-phosphoribosylamino)methylideneamino)imidazole-4-carboxamide isomerase (r_0007), EC 5.3.1.16
   1-(5-phospho-D-ribosyl)-5-[(5-phospho-D-ribosylamino)methylideneamino]imidazole-4-carboxamide -> 5-[(5-phospho-1-deoxy-D-ribulos-1-ylamino)methylideneamino]-1-(5-phospho-D-ribosyl)imidazole-4-carboxamide  (cytoplasm)
   Genes: HIS6 [YIL020C]

129. Imidazole-glycerol-3-phosphate synthase (r_0563), EC 2.4.2.-, 4.1.3.-
   5-[(5-phospho-1-deoxy-D-ribulos-1-ylamino)methylideneamino]-1-(5-phospho-D-ribosyl)imidazole-4-carboxamide + L-glutamine -> AICAR + D-erythro-1-(imidazol-4-yl)glycerol 3-phosphate + H+ + L-glutamate  (cytoplasm)
   Genes: HIS7 [YBR248C]

130. imidazoleglycerol-phosphate dehydratase (r_0564), EC 4.2.1.19
   D-erythro-1-(imidazol-4-yl)glycerol 3-phosphate -> 3-(imidazol-4-yl)-2-oxopropyl dihydrogen phosphate + H2O  (cytoplasm)
   Genes: HIS3 [YOR202W]

131. guanine phosphoribosyltransferase (r_0527), EC 2.4.2.8
   guanine + PRPP -> diphosphate + GMP  (cytoplasm)
   Genes: HPT1 [YDR399W]

132. hypoxanthine phosphoribosyltransferase (Hypoxanthine) (r_0562), EC 2.4.2.8
   hypoxanthine + PRPP -> diphosphate + IMP  (cytoplasm)
   Genes: HPT1 [YDR399W]

133. phosphoribosylpyrophosphate amidotransferase (r_0915), EC 2.4.2.14
   H2O + L-glutamine + PRPP -> 5-phosphoribosylamine + diphosphate + L-glutamate  (cytoplasm)
   Genes: ADE4 [YMR300C]

134. ribulose 5-phosphate 3-epimerase (r_0984), EC 5.1.3.1
   D-ribulose 5-phosphate <-> D-xylulose 5-phosphate  (cytoplasm)
   Genes: RPE1 [YJL121C]

135. isopentenyl-diphosphate D-isomerase (r_0667), EC 5.3.3.2
   isopentenyl diphosphate <-> prenyl diphosphate(3-)  (cytoplasm)
   Genes: IDI1 [YPL117C]

136. mevalonate kinase (ctp) (r_0736), EC 2.7.1.36
   (R)-mevalonate + CTP -> (R)-5-phosphomevalonic acid + CDP + H+  (cytoplasm)
   Genes: ERG12 [YMR208W]

137. nucleoside diphosphate kinase (r_0795), EC 2.7.4.6
   ATP + CDP -> ADP + CTP  (cytoplasm)
   Genes: YNK1 [YKL067W]

138. mevalonate kinase (gtp) (r_0737), EC 2.7.1.36
   (R)-mevalonate + GTP -> (R)-5-phosphomevalonic acid + GDP + H+  (cytoplasm)
   Genes: ERG12 [YMR208W]

139. mevalonate kinase (UTP) (r_0738), EC 2.7.1.36
   (R)-mevalonate + UTP -> (R)-5-phosphomevalonic acid + H+ + UDP  (cytoplasm)
   Genes: ERG12 [YMR208W]

140. acetyl-CoA carboxylase, reaction (r_0109), EC 6.3.4.14
   acetyl-CoA + ATP + bicarbonate -> ADP + H+ + malonyl-CoA + phosphate  (cytoplasm)
   Genes: BPL1 [YDL141W] and ACC1 [YNR016C]

141. malate synthase (r_0716), EC 2.3.3.9
   acetyl-CoA + glyoxylate + H2O -> (S)-malate + CoA + H+  (cytoplasm)
   Genes: DAL7 [YIR031C] or MLS1 [YNL117W]

142. 2-deoxy-D-arabino-heptulosonate 7-phosphate synthetase (r_0020), EC 2.5.1.54
   D-erythrose 4-phosphate + H2O + phosphoenolpyruvate -> 7-phospho-2-dehydro-3-deoxy-D-arabino-heptonic acid + phosphate  (mitochondrion)
   Genes: ARO3 [YDR035W]

143. 2-hexaprenyl-6-methoxyphenol monooxygenase (r_0022), EC 1.14.13.-, 2.1.1.114, 2.1.1.201, 2.1.1.64, 2.7.-.-
   2-hexaprenyl-6-methoxyphenol + oxygen -> 2-hexaprenyl-6-methoxy-1,4-benzoquinone + H2O  (mitochondrion)
   Genes: COQ4 [YDR204W] and COQ8 [YGL119W] and COQ6 [YGR255C] and COQ9 [YLR201C] and COQ5 [YML110C] and COQ3 [YOL096C] and CAT5 [YOR125C]

144. 2-hexaprenyl-6-methoxy-1,4-benzoquinone methyltransferase (r_0021), EC 1.14.13.-, 2.1.1.114, 2.1.1.201, 2.1.1.64, 2.7.-.-
   2-hexaprenyl-6-methoxy-1,4-benzoquinone + S-adenosyl-L-methionine -> 2-hexaprenyl-6-methoxy-3-methyl-1,4-benzoquinone + H+ + S-adenosyl-L-homocysteine  (mitochondrion)
   Genes: COQ4 [YDR204W] and COQ8 [YGL119W] and COQ6 [YGR255C] and COQ9 [YLR201C] and COQ5 [YML110C] and COQ3 [YOL096C] and CAT5 [YOR125C]

145. quinone oxidoreductase (r_0963), EC 1.14.13.-, 2.1.1.114, 2.1.1.201, 2.1.1.64, 2.7.-.-
   2-hexaprenyl-6-methoxy-3-methyl-1,4-benzoquinone + H+ + NADH + oxygen -> 2-hexaprenyl-5-hydroxy-6-methoxy-3-methyl-1,4-benzoquinone + H2O + NAD  (mitochondrion)
   Genes: COQ4 [YDR204W] and COQ8 [YGL119W] and COQ6 [YGR255C] and COQ9 [YLR201C] and COQ5 [YML110C] and COQ3 [YOL096C] and CAT5 [YOR125C]

146. hexaprenyldihydroxybenzoate methyltransferase (r_0532), EC 1.14.13.-, 2.1.1.114, 2.1.1.201, 2.1.1.64, 2.7.-.-
   2-hexaprenyl-5-hydroxy-6-methoxy-3-methyl-1,4-benzoquinone + H+ + S-adenosyl-L-methionine -> S-adenosyl-L-homocysteine + ubiquinol-6  (mitochondrion)
   Genes: COQ4 [YDR204W] and COQ8 [YGL119W] and COQ6 [YGR255C] and COQ9 [YLR201C] and COQ5 [YML110C] and COQ3 [YOL096C] and CAT5 [YOR125C]

147. 2-oxo-4-methyl-3-carboxypentanoate decarboxylation (r_0030), EC 2.6.1.42
   (2S)-2-isopropyl-3-oxosuccinate + H+ -> 4-methyl-2-oxopentanoate + CO2  (mitochondrion)
   Genes: BAT1 [YHR208W]

148. leucine transaminase (r_0700), EC 2.6.1.42
   2-oxoglutarate + L-leucine <-> 4-methyl-2-oxopentanoate + L-glutamate  (mitochondrion)
   Genes: BAT1 [YHR208W]

149. acteylornithine transaminase (r_0118), EC 2.6.1.11
   2-acetamido-5-oxopentanoate + L-glutamate -> 2-oxoglutarate + N(2)-acetyl-L-ornithine  (mitochondrion)
   Genes: ARG8 [YOL140W]

150. isoleucine transaminase (r_0664), EC 2.6.1.42
   2-oxoglutarate + L-isoleucine <-> (S)-3-methyl-2-oxopentanoate + L-glutamate  (mitochondrion)
   Genes: BAT1 [YHR208W]

151. aspartate transaminase (r_0217), EC 2.6.1.1
   L-glutamate + oxaloacetate -> 2-oxoglutarate + L-aspartate  (mitochondrion)
   Genes: AAT1 [YKL106W]

152. L-erythro-4-hydroxyglutamate:2-oxoglutarate aminotransferase (r_0682), EC 2.6.1.1
   2-oxoglutarate + erythro-4-hydroxy-L-glutamic acid -> 4-hydroxy-2-oxoglutarate + L-glutamate  (mitochondrion)
   Genes: AAT1 [YKL106W]

153. glutamyl-tRNA synthetase (r_0480), EC 6.1.1.17
   ATP + L-glutamate + tRNA(Glu) -> AMP + diphosphate + Glu-tRNA(Glu)  (mitochondrion)
   Genes: MSE1 [YOL033W] or GUS1 [YGL245W]

154. N-acteylglutamate synthase (r_0761), EC 2.3.1.1, 2.3.1.35
   acetyl-CoA + L-glutamate <-> CoA + H+ + N-acetyl-L-glutamate  (mitochondrion)
   Genes: ARG2 [YJL071W] or ARG7 [YMR062C]

155. acetylglutamate kinase (r_0115), EC 1.2.1.38, 2.7.2.8
   ATP + N-acetyl-L-glutamate -> ADP + N-acetyl-L-gamma-glutamyl phosphate  (mitochondrion)
   Genes: ARG56 [YER069W]

156. N-acetyl-g-glutamyl-phosphate reductase (r_0759), EC 1.2.1.38, 2.7.2.8
   H+ + N-acetyl-L-gamma-glutamyl phosphate + NADPH -> 2-acetamido-5-oxopentanoate + NADP(+) + phosphate  (mitochondrion)
   Genes: ARG56 [YER069W]

157. aldehyde dehydrogenase (acetylaldehyde, NADP) (r_0175), EC 1.2.1.5
   acetaldehyde + H2O + NADP(+) -> acetate + 2 H+ + NADPH  (mitochondrion)
   Genes: ALD5 [YER073W] or ALD4 [YOR374W]

158. acetyl-CoA synthetase (r_0113), EC 6.2.1.1
   acetate + ATP + CoA -> acetyl-CoA + AMP + diphosphate  (mitochondrion)
   Genes: ACS1 [YAL054C]

159. 2-isopropylmalate synthase (r_0025), EC 2.3.3.13
   3-methyl-2-oxobutanoate + acetyl-CoA + H2O -> 2-isopropylmalate + CoA + H+  (mitochondrion)
   Genes: LEU4 [YNL104C] or LEU9 [YOR108W]

160. acetyl-CoA C-acetyltransferase (r_0104), EC 2.3.1.9
   2 acetyl-CoA <-> acetoacetyl-CoA + CoA  (mitochondrion)
   Genes: ERG10 [YPL028W]

161. hydroxymethylglutaryl CoA synthase (r_0560), EC 2.3.3.10
   acetoacetyl-CoA + acetyl-CoA + H2O -> 3-hydroxy-3-methylglutaryl-CoA + CoA + H+  (mitochondrion)
   Genes: ERG13 [YML126C]

162. acetyl-Coa carboxylase (r_0108), EC 6.3.4.14, 6.4.1.2
   acetyl-CoA + ATP + bicarbonate -> ADP + H+ + malonyl-CoA + phosphate  (mitochondrion)
   Genes: HFA1 [YMR207C]

163. citrate synthase (r_0300), EC 2.3.3.1
   acetyl-CoA + H2O + oxaloacetate -> citrate + CoA + H+  (mitochondrion)
   Genes: CIT1 [YNR001C] or CIT3 [YPR001W]

164. citrate to cis-aconitate(3-) (r_0302), EC 4.2.1.3
   citrate <-> cis-aconitate + H2O  (mitochondrion)
   Genes: ACO1 [YLR304C]

165. cis-aconitate(3-) to isocitrate (r_0280), EC 4.2.1.3
   cis-aconitate + H2O <-> isocitrate  (mitochondrion)
   Genes: ACO1 [YLR304C]

166. isocitrate dehydrogenase (NAD+) (r_0658), EC 1.1.1.41
   isocitrate + NAD -> 2-oxoglutarate + CO2 + NADH  (mitochondrion)
   Genes: IDH1 [YNL037C] and IDH2 [YOR136W]

167. oxoglutarate dehydrogenase (lipoamide) (r_0832), EC 1.2.4.2, 1.8.1.4, 2.3.1.61
   2-oxoglutarate + H+ + lipoamide -> CO2 + S(8)-succinyldihydrolipoamide  (mitochondrion)
   Genes: KGD2 [YDR148C] and LPD1 [YFL018C] and KGD1 [YIL125W]

168. oxoglutarate dehydrogenase (dihydrolipoamide S-succinyltransferase) (r_0831), EC 1.2.4.2, 1.8.1.4, 2.3.1.61
   CoA + S(8)-succinyldihydrolipoamide -> dihydrolipoamide + succinyl-CoA  (mitochondrion)
   Genes: KGD2 [YDR148C] and LPD1 [YFL018C] and KGD1 [YIL125W]